KEGG_ACTIN_RELATED_PROTEIN_2/3_COMPLEX,_SUBUNIT_4
Populus trichocarpa, PlantGSEA

actin related protein 2/3 complex, subunit 4

Genes (1):
Potri.017G057400
